Organism: Tripterygium wilfordii
Source: MapMan bin assignment (PLAZA 5.0)

Genes assigned to this bin (3):
- TWI56G1137
- TWI12G0628
- TWI56G0132

MapMan bin: Chromatin organisation > nucleosome remodeling > SWI/SNF chromatin remodeling complexes > BAF-type modules > component AN3/GIF
Identifier: 12.4.1.2.1
Parent bin: Chromatin organisation > nucleosome remodeling > SWI/SNF chromatin remodeling complexes > BAF-type modules
